L-tryptophan biosynthesis in Pseudarthrobacter siccitolerans

Class: Amino-acid biosynthesis. Proteins placed by automatic annotation (unreviewed entries).

Sub-pathway: L-tryptophan from chorismate
Step 1 of 5: anthranilate synthase (EC 4.1.3.27). Genes: trpE (ARTSIC4J27_2507, A0A024H3H5)
  chorismate + L-glutamine = anthranilate + pyruvate + L-glutamate + H(+) [RHEA:21732]
Step 2 of 5: anthranilate phosphoribosyltransferase (EC 2.4.2.18). Genes: trpD (ARTSIC4J27_2242, A0A024H265)
  N-(5-phospho-beta-D-ribosyl)anthranilate + diphosphate = 5-phospho-alpha-D-ribose 1-diphosphate + anthranilate [RHEA:11768]
Step 3 of 5: phosphoribosylanthranilate isomerase (EC 5.3.1.24). Genes: trpF (ARTSIC4J27_200, A0A024GXR9)
  N-(5-phospho-beta-D-ribosyl)anthranilate = 1-(2-carboxyphenylamino)-1-deoxy-D-ribulose 5-phosphate [RHEA:21540]
Step 4 of 5: indole-3-glycerol-phosphate synthase (EC 4.1.1.48). Genes: trpC (ARTSIC4J27_2504, A0A024H306)
  1-(2-carboxyphenylamino)-1-deoxy-D-ribulose 5-phosphate + H(+) = (1S,2R)-1-C-(indol-3-yl)glycerol 3-phosphate + CO2 + H2O [RHEA:23476]
Step 5 of 5: tryptophan synthase (EC 4.2.1.20). Genes: trpA (ARTSIC4J27_2502, A0A024H3H1), trpB (ARTSIC4J27_2503, A0A024H453)
  (1S,2R)-1-C-(indol-3-yl)glycerol 3-phosphate + L-serine = D-glyceraldehyde 3-phosphate + L-tryptophan + H2O [RHEA:10532]
